Organism: Pseudomonas panipatensis. Proteins placed by automatic annotation (unreviewed entries).

Sub-pathway: pyridoxal 5'-phosphate from pyridoxal
Step 1 of 1: pyridoxal kinase (EC 2.7.1.35). Genes: pdxY (SAMN05216272_11353, A0A1G8M3E1)
  pyridoxal + ATP = pyridoxal 5'-phosphate + ADP + H(+) [RHEA:10224]

Sub-pathway: pyridoxal 5'-phosphate from pyridoxine 5'-phosphate
Step 1 of 1: pyridoxal 5'-phosphate synthase (EC 1.4.3.5). Genes: pdxH (SAMN05216272_101197, A0A1G8BRU2)
  pyridoxine 5'-phosphate + O2 = pyridoxal 5'-phosphate + H2O2 [RHEA:15149]
  pyridoxamine 5'-phosphate + O2 + H2O = pyridoxal 5'-phosphate + H2O2 + NH4(+) [RHEA:15817]

Pathway: pyridoxal 5'-phosphate salvage (cofactor metabolism) in Pseudomonas panipatensis.
